Protein biosynthesis > translation initiation > Pre-Initiation Complex (PIC) module > eIF3 mRNA-to-PIC binding complex > component eIF3k
Brassica napus, MapMan bin assignment (PLAZA 5.0)

Identifier: 17.4.1.3.11
Parent bin: Protein biosynthesis > translation initiation > Pre-Initiation Complex (PIC) module > eIF3 mRNA-to-PIC binding complex

Genes assigned to this bin (5):
- A03p61920
- A08p17720
- C01p05390
- C03p86770
- C07p59570
